# Protein translocation > peroxisome > PEX19 insertion system

Organism: Galdieria sulphuraria
Source: MapMan bin assignment (Mercator4 X4, Ensembl Plants 39)

Protein translocation > peroxisome > PEX19 insertion system > Pex19 component (1):
Gasu_55100

Protein translocation > peroxisome > PEX19 insertion system > Pex3 component (1):
- Gasu_00490 (peroxin-3 family protein)

Identifier: 23.4.2
Parent bin: Protein translocation > peroxisome
Child terms with annotated genes: Protein translocation > peroxisome > PEX19 insertion system > Pex19 component (1); Protein translocation > peroxisome > PEX19 insertion system > Pex3 component (1)
